L-tryptophan biosynthesis in Sphingomonas suaedae

Class: Amino-acid biosynthesis. Proteins placed by automatic annotation (unreviewed entries).

Sub-pathway: L-tryptophan from chorismate
Step 1 of 5: anthranilate synthase (EC 4.1.3.27). Genes: trpE (FPZ54_05320, A0A518RDG2)
  chorismate + L-glutamine = anthranilate + pyruvate + L-glutamate + H(+) [RHEA:21732]
Step 3 of 5: phosphoribosylanthranilate isomerase (EC 5.3.1.24). Genes: trpF (FPZ54_05190, A0A518RDC2)
  N-(5-phospho-beta-D-ribosyl)anthranilate = 1-(2-carboxyphenylamino)-1-deoxy-D-ribulose 5-phosphate [RHEA:21540]
Step 4 of 5: indole-3-glycerol-phosphate synthase (EC 4.1.1.48). Genes: trpC (FPZ54_18840, A0A518RK82)
  1-(2-carboxyphenylamino)-1-deoxy-D-ribulose 5-phosphate + H(+) = (1S,2R)-1-C-(indol-3-yl)glycerol 3-phosphate + CO2 + H2O [RHEA:23476]
Step 5 of 5: tryptophan synthase (EC 4.2.1.20). Genes: trpA (FPZ54_05205, A0A518RDD2), trpB (FPZ54_05195, A0A518RDH1)
  (1S,2R)-1-C-(indol-3-yl)glycerol 3-phosphate + L-serine = D-glyceraldehyde 3-phosphate + L-tryptophan + H2O [RHEA:10532]
